Terpenoid backbone biosynthesis - Comamonas sp. B21-038
KEGG pathway comb00900
Organism: Comamonas sp. B21-038 (Prokaryotes > Bacteria > Betaproteobacteria > Comamonas)
The steps and any description are KEGG's general ones. This genome's genes are matched to them by orthology.
Only part of this genome's gene assignments is listed here.
Class: Metabolism > Metabolism of terpenoids and polyketides

[C5 isoprenoid biosynthesis, non-mevalonate pathway (module M00096, partly present)]
(1) D-Glyceraldehyde 3-phosphate + Pyruvate <=> 1-Deoxy-D-xylulose 5-phosphate. Pyruvate + D-Glyceraldehyde 3-phosphate <=> 1-Deoxy-D-xylulose 5-phosphate + CO2 (R05636, EC 2.2.1.7). Catalysed by 1-deoxy-D-xylulose-5-phosphate synthase: dxs (MJ205_04455).
(2) 1-Deoxy-D-xylulose 5-phosphate => 2-C-Methyl-D-erythritol 4-phosphate. 2-C-Methyl-D-erythritol 4-phosphate + NADP+ <=> 1-Deoxy-D-xylulose 5-phosphate + NADPH + H+ (R05688, EC 1.1.1.267). Catalysed by 1-deoxy-D-xylulose-5-phosphate reductoisomerase: ispC (MJ205_05805).
(3) 2-C-Methyl-D-erythritol 4-phosphate => 4-(Cytidine 5'-diphospho)-2-C-methyl-D-erythritol. 2-C-Methyl-D-erythritol 4-phosphate + CTP <=> 4-(Cytidine 5'-diphospho)-2-C-methyl-D-erythritol + Diphosphate (R05633, EC 2.7.7.60). Catalysed by 2-C-methyl-D-erythritol 4-phosphate cytidylyltransferase: MJ205_12770.
(4) 4-(Cytidine 5'-diphospho)-2-C-methyl-D-erythritol => 2-Phospho-4-(cytidine 5'-diphospho)-2-C-methyl-D-erythritol. 4-(Cytidine 5'-diphospho)-2-C-methyl-D-erythritol + ATP <=> 2-Phospho-4-(cytidine 5'-diphospho)-2-C-methyl-D-erythritol + ADP (R05634, EC 2.7.1.148). Catalysed by 4-diphosphocytidyl-2-C-methyl-D-erythritol kinase: ispE (MJ205_01340).
(5) 2-Phospho-4-(cytidine 5'-diphospho)-2-C-methyl-D-erythritol => 2-C-Methyl-D-erythritol 2,4-cyclodiphosphate. 2-Phospho-4-(cytidine 5'-diphospho)-2-C-methyl-D-erythritol <=> 2-C-Methyl-D-erythritol 2,4-cyclodiphosphate + CMP (R05637, EC 4.6.1.12). Catalysed by 2-C-methyl-D-erythritol 2,4-cyclodiphosphate synthase: ispF (MJ205_12765).
(6) 2-C-Methyl-D-erythritol 2,4-cyclodiphosphate => 1-Hydroxy-2-methyl-2-butenyl 4-diphosphate. 2-C-Methyl-D-erythritol 2,4-cyclodiphosphate + 2 Reduced ferredoxin <=> 1-Hydroxy-2-methyl-2-butenyl 4-diphosphate + H2O + 2 Oxidized ferredoxin (R08689, EC 1.17.7.1). Catalysed by (E)-4-hydroxy-3-methylbut-2-enyl-diphosphate synthase: ispG (MJ205_10595). Alternatively: 1-Hydroxy-2-methyl-2-butenyl 4-diphosphate + H2O + Oxidized flavodoxin <=> 2-C-Methyl-D-erythritol 2,4-cyclodiphosphate + Reduced flavodoxin (R10859, EC 1.17.7.3). Catalysed by (E)-4-hydroxy-3-methylbut-2-enyl-diphosphate synthase: ispG.
(7) 1-Hydroxy-2-methyl-2-butenyl 4-diphosphate => Isopentenyl diphosphate. 1-Hydroxy-2-methyl-2-butenyl 4-diphosphate + 2 Reduced ferredoxin + 2 H+ <=> Isopentenyl diphosphate + 2 Oxidized ferredoxin + H2O (R05884, EC 1.17.7.4). Catalysed by 4-hydroxy-3-methylbut-2-en-1-yl diphosphate reductase: ispH (MJ205_15070).
(8) Isopentenyl diphosphate <=> Dimethylallyl diphosphate. Reaction R01123.

[Further reactions]
Acetyl-CoA <=> Acetoacetyl-CoA. 2 Acetyl-CoA <=> CoA + Acetoacetyl-CoA (R00238, EC 2.3.1.9). Catalysed by acetyl-CoA C-acetyltransferase: MJ205_20355.
1-Hydroxy-2-methyl-2-butenyl 4-diphosphate => Dimethylallyl diphosphate. Dimethylallyl diphosphate + 2 Oxidized ferredoxin + H2O <=> 1-Hydroxy-2-methyl-2-butenyl 4-diphosphate + 2 Reduced ferredoxin + 2 H+ (R08210, EC 1.17.7.4). Catalysed by 4-hydroxy-3-methylbut-2-en-1-yl diphosphate reductase: ispH.
trans,trans-Farnesyl diphosphate => di-trans,poly-cis-Undecaprenyl diphosphate. trans,trans-Farnesyl diphosphate + 8 Isopentenyl diphosphate <=> di-trans,poly-cis-Undecaprenyl diphosphate + 8 Diphosphate (R06447, EC 2.5.1.31). Catalysed by undecaprenyl diphosphate synthase: uppS (MJ205_05795).
S-Farnesyl protein => Protein C-terminal S-farnesyl-L-cysteine. S-Farnesyl protein + H2O <=> Protein C-terminal S-farnesyl-L-cysteine + Peptide (R09845, EC 3.4.24.84). Catalysed by STE24 endopeptidase: MJ205_01820.
